Pathway: O-Antigen nucleotide sugar biosynthesis - Parabacteroides vesiculifaciens ASD2025
KEGG pathway pves00541
Organism: Parabacteroides vesiculifaciens ASD2025
Projected from a reference pathway through KEGG orthologs, so not all of it need apply to this organism.
Only part of this genome's gene assignments is listed here.
Class: Metabolism > Glycan biosynthesis and metabolism

## Reactions
  dTDP-glucose => dTDP-4-oxo-6-deoxy-D-glucose. dTDP-glucose <=> dTDP-4-oxo-6-deoxy-D-glucose + H2O (R06513, EC 4.2.1.46). Catalysed by dTDP-glucose 4,6-dehydratase: rfbB (ACPYIV_03360).
  3-Deoxy-D-manno-octulosonate => CMP-3-deoxy-D-manno-octulosonate. CTP + 3-Deoxy-D-manno-octulosonate <=> Diphosphate + CMP-3-deoxy-D-manno-octulosonate (R03351, EC 2.7.7.38). Catalysed by 3-deoxy-manno-octulosonate cytidylyltransferase (CMP-KDO synthetase): kdsB (ACPYIV_02145).
  GDP-mannose => GDP-4-dehydro-6-deoxy-D-mannose. GDP-mannose <=> GDP-4-dehydro-6-deoxy-D-mannose + H2O (R00888, EC 4.2.1.47). Catalysed by GDPmannose 4,6-dehydratase: gmd (ACPYIV_08645).
